Organism: Arabis alpina
Source: PlantRegMap
Method: promoter scan with the factor's binding motif, no further support

Genes with the motif in their promoter (519):
AALP_AA1G305500 AALP_AAs55754U000100 AALP_AA8G485200 AALP_AAs72190U000100 AALP_AA3G332800 AALP_AA8G051700 AALP_AA3G051000 AALP_AA5G212000 AALP_AA5G142400 AALP_AA4G182500 AALP_AA8G503200 AALP_AA1G023600 AALP_AA8G494300 AALP_AA2G089600 AALP_AA7G068200 AALP_AA1G093500 AALP_AA3G308500 AALP_AA7G200800 AALP_AA8G176700 AALP_AA7G091100 AALP_AA8G510900 AALP_AA7G023400 AALP_AA8G017100 AALP_AA3G149100 AALP_AA3G160400
AALP_AA7G269300 AALP_AA5G105400 AALP_AA6G061300 AALP_AAs50104U000100 AALP_AA6G015900 AALP_AAs62136U000100 AALP_AAs67063U000300 AALP_AA7G053200 AALP_AA1G173000 AALP_AA4G025000 AALP_AA1G014400 AALP_AA3G362200 AALP_AA3G366200 AALP_AA2G104200 AALP_AA5G231100 AALP_AA6G255600 AALP_AA8G333100 AALP_AA6G058300 AALP_AA7G227800 AALP_AA1G170000 AALP_AA4G260400 AALP_AA3G172400 AALP_AA8G399800 AALP_AA7G141300 AALP_AA1G205400
AALP_AA8G161500 AALP_AA4G160900 AALP_AA5G130900 AALP_AA4G194200 AALP_AA6G160100 AALP_AA8G143200 AALP_AA1G348500 AALP_AA8G288400 AALP_AA1G041500 AALP_AA8G251700 AALP_AA5G161400 AALP_AA8G333000 AALP_AA4G215800 AALP_AA8G181200 AALP_AA8G205500 AALP_AA4G003600 AALP_AA3G009300 AALP_AA5G240300 AALP_AA6G282000 AALP_AA8G343500 AALP_AA1G065400 AALP_AA1G025000 AALP_AA3G158500 AALP_AA6G109100 AALP_AA8G223000
AALP_AA6G222800 AALP_AA8G125700 AALP_AA8G435800 AALP_AA7G015800 AALP_AA7G147600 AALP_AAs40358U000100 AALP_AA6G238000 AALP_AA1G281900 AALP_AA7G141100 AALP_AA6G157000 AALP_AA4G091900 AALP_AA8G301400 AALP_AA7G089700 AALP_AA7G141000 AALP_AA8G505600 AALP_AA5G155400 AALP_AA2G064000 AALP_AA8G408100 AALP_AA3G176800 AALP_AA4G035900 AALP_AA5G189100 AALP_AA2G015700 AALP_AA6G016000 AALP_AA8G284700 AALP_AA1G313000
AALP_AA3G009200 AALP_AA1G205500 AALP_AA2G245900 AALP_AA4G182600 AALP_AA4G140600 AALP_AA2G086300 AALP_AA8G199400 AALP_AA5G085600 AALP_AA6G054800 AALP_AAs56901U000100 AALP_AA3G117900 AALP_AAs65781U000100 AALP_AA5G070400 AALP_AA3G195600 AALP_AA3G172600 AALP_AA8G110700 AALP_AA7G068300 AALP_AA3G279300 AALP_AA2G078800 AALP_AA6G323200 AALP_AA8G205600 AALP_AA3G375500 AALP_AA8G014900 AALP_AA8G284900 AALP_AAs47726U000200
AALP_AAs41118U000100 AALP_AA8G036100 AALP_AAs39079U000100 AALP_AA8G188500 AALP_AA3G323500 AALP_AA8G009600 AALP_AA8G284800 AALP_AA4G224300 AALP_AAs75054U000200 AALP_AA8G023200 AALP_AA3G213800 AALP_AA2G011300 AALP_AA4G126300 AALP_AA5G038400 AALP_AA5G261000 AALP_AA8G260800 AALP_AA4G037900 AALP_AA8G489500 AALP_AAs72314U000500 AALP_AA5G133100 AALP_AA3G294500 AALP_AA3G157100 AALP_AA8G200500 AALP_AA4G182700 AALP_AA1G145800
AALP_AA5G250500 AALP_AA4G100100 AALP_AA8G150400 AALP_AA7G183800 AALP_AA8G320200 AALP_AA3G238800 AALP_AA8G281400 AALP_AA8G248100 AALP_AA3G303000 AALP_AA8G254200 AALP_AA8G425000 AALP_AA1G085800 AALP_AA6G026000 AALP_AA2G047000 AALP_AA3G303600 AALP_AA6G141700 AALP_AA8G284600 AALP_AA4G079300 AALP_AA4G265100 AALP_AA7G268000 AALP_AA3G360500 AALP_AA1G344400 AALP_AA5G066000 AALP_AA4G082300 AALP_AA2G118500
AALP_AA8G511800 AALP_AA8G339200 AALP_AA7G092500 AALP_AA1G166400 AALP_AA7G264800 AALP_AA1G269400 AALP_AA8G197100 AALP_AA2G232500 AALP_AA1G244800 AALP_AA3G021600 AALP_AA3G229500 AALP_AA8G254700 AALP_AA2G254300 AALP_AA6G098000 AALP_AA4G021500 AALP_AA1G125600 AALP_AA6G271900 AALP_AA3G311100 AALP_AA4G049300 AALP_AA2G172400 AALP_AA3G050400 AALP_AA6G094800 AALP_AA3G005300 AALP_AA8G081700 AALP_AA6G302000
AALP_AA1G333800 AALP_AA8G430600 AALP_AA5G286700 AALP_AA7G013000 AALP_AA2G047100 AALP_AA3G295900 AALP_AA5G214500 AALP_AA1G299700 AALP_AA6G292900 AALP_AA5G284600 AALP_AA3G160100 AALP_AA1G162000 AALP_AA6G343000 AALP_AA3G196100 AALP_AA1G271900 AALP_AA1G022500 AALP_AA3G175100 AALP_AAs63180U000200 AALP_AA1G033800 AALP_AA8G220600 AALP_AA7G083000 AALP_AA2G027500 AALP_AA6G245700 AALP_AA7G083100 AALP_AA6G232900
AALP_AA6G223700 AALP_AA3G277400 AALP_AA8G495800 AALP_AA6G345200 AALP_AA4G164400 AALP_AA7G021000 AALP_AA7G147500 AALP_AA3G266700 AALP_AAs40879U000100 AALP_AA1G094800 AALP_AA6G139300 TFL1 AALP_AA4G228700 AALP_AA1G066400 AALP_AA2G152200 AALP_AA8G355400 AALP_AA5G093200 AALP_AA1G044500 AALP_AAs73797U000100 AALP_AA8G511900 AALP_AA5G083200 AALP_AA7G199500 AALP_AA3G252700 AALP_AA3G048700 AALP_AA8G234900
AALP_AA7G036500 AALP_AA3G082500 AALP_AA3G199600 AALP_AA3G012700 AALP_AA4G003700 AALP_AA2G215000 AALP_AA5G212100 AALP_AA8G499100 AALP_AA8G490100 AALP_AA2G092800 AALP_AA8G261400 AALP_AA3G344900 AALP_AA7G148800 AALP_AA5G087300 AALP_AA3G023900 AALP_AA4G128500 AALP_AA3G034900 AALP_AA7G116300 AALP_AA6G156300 AALP_AA4G057700 AALP_AA3G255700 AALP_AAs65278U000100 AALP_AA2G090200 AALP_AA2G098100 AALP_AAs41929U000200
AALP_AA8G244100 AALP_AA3G226100 AALP_AAs48356U000400 AALP_AAs42214U000100 AALP_AA2G006600 AALP_AAs61551U000400 AALP_AA2G003600 AALP_AA4G119100 AALP_AA1G227200 AALP_AA1G052500 AALP_AA1G271700 AALP_AA8G320400 AALP_AA2G180500 AALP_AA2G038500 AALP_AA8G425900 AALP_AAs65924U000100 AALP_AA2G134600 AALP_AA2G183900 AALP_AA2G183800 AALP_AA5G146900 AALP_AA4G076600 AALP_AA7G207300 AALP_AA1G191200 AALP_AA3G278800 AALP_AA8G280900
AALP_AA8G303000 AALP_AA4G076500 AALP_AA6G083600 AALP_AA1G231600 AALP_AAs59668U000200 AALP_AA8G083600 AALP_AA5G149100 AALP_AA1G142200 AALP_AA4G049200 AALP_AA5G086000 AALP_AA1G214900 AALP_AA1G254800 AALP_AA2G063800 AALP_AA7G001500 AALP_AA7G146400 AALP_AA7G115100 AALP_AA3G245400 AALP_AAs68725U000200 AALP_AA2G117900 AALP_AA8G301300 AALP_AA8G056600 AALP_AA4G014000 AALP_AA3G347000 AALP_AA8G514500 AALP_AA5G095900
AALP_AA8G329800 AALP_AA7G211900 AALP_AA8G483500 AALP_AA2G095500 AALP_AAs61042U000100 AALP_AAs66709U000100 AALP_AA4G223300 AALP_AA3G264700 AALP_AA8G435700 AALP_AA8G305600 AALP_AA1G060900 AALP_AA8G307100 AALP_AAs55697U000200 AALP_AA3G161600 AALP_AA5G198400 AALP_AA8G068200 AALP_AA2G257000 AALP_AA3G312400 AALP_AA2G034500 AALP_AA6G056800 AALP_AA6G116800 AALP_AA8G278900 AALP_AAs60910U000600 AALP_AA5G217800 AALP_AA3G083000
AALP_AA8G278300 AALP_AA7G111600 AALP_AAs43195U000200 AALP_AA7G269200 AALP_AAs71127U000200 AALP_AA6G006000 AALP_AAs59170U000100 AALP_AA2G032900 AALP_AAs66525U000100 AALP_AA6G281900 AALP_AA4G234400 AALP_AA5G231500 AALP_AA4G079200 AALP_AA3G098200 AALP_AA2G232800 AALP_AA7G133700 AALP_AA7G150100 AALP_AA4G172500 AALP_AA6G340500 AALP_AA8G013000 AALP_AA5G073400 AALP_AA2G032100 AALP_AA5G267600 AALP_AA2G102700 AALP_AA4G161200
AALP_AA8G249600 AALP_AAs53678U000100 AALP_AA6G251700 AALP_AA8G280600 AALP_AA5G038200 AALP_AAs74380U000100 AALP_AA8G366200 AALP_AA7G102600 AALP_AAs69805U000100 AALP_AAs68278U000100 AALP_AA5G278700 AALP_AAs39140U000600 AALP_AA2G060300 AALP_AAs44436U000100 AALP_AA2G230500 AALP_AA6G055800 AALP_AA7G200500 AALP_AA5G172900 AALP_AA7G180400 AALP_AA6G096500 AALP_AA1G108900 AALP_AA6G051800 AALP_AA7G098900 AALP_AA8G180800 AALP_AAs72209U000200
AALP_AA3G315300 AALP_AA1G059400 AALP_AA3G226900 AALP_AA7G172700 AALP_AA7G088700 AALP_AA5G125800 AALP_AA4G099100 AALP_AA6G217000 AALP_AA4G099000 AALP_AA3G359600 AALP_AA1G320400 AALP_AA7G172200 AALP_AA8G073200 AALP_AAs62632U000100 AALP_AA8G511000 AALP_AA8G158100 AALP_AA8G170200 AALP_AA6G176500 AALP_AAs75002U000100 AALP_AAs55710U000100 AALP_AA6G207200 AALP_AA5G252900 AALP_AA8G261300 AALP_AA5G201100 AALP_AA3G005000
AALP_AA4G136600 AALP_AA4G181300 AALP_AA5G262000 AALP_AA4G060200 AALP_AA3G273600 AALP_AA5G087400 AALP_AA2G124600 AALP_AA8G139100 AALP_AA8G039400 AALP_AA4G010700 AALP_AA5G262700 AALP_AA8G473400 AALP_AA3G018000 AALP_AA5G220700 AALP_AA7G205500 AALP_AA3G192900 AALP_AA4G201200 AALP_AA2G158500 AALP_AA2G129400 AALP_AA2G009700 AALP_AA5G136100 AALP_AA1G044800 AALP_AA8G335800 AALP_AA7G082000 AALP_AA5G086600
AALP_AA7G011900 AALP_AA6G219800 AALP_AAs42393U000600 AALP_AA5G144000 AALP_AA4G245600 AALP_AAs64770U000100 AALP_AA4G136100 AALP_AA3G213900 AALP_AA6G258000 AALP_AA2G048100 AALP_AA7G065000 AALP_AA3G192800 AALP_AA5G181400 AALP_AA3G132600 AALP_AA8G056500 AALP_AA4G273200 AALP_AA6G091300 AALP_AA5G219900 AALP_AA8G167200 AALP_AA6G322800 AALP_AA1G058900 AALP_AAs39296U000100 AALP_AA3G158600 AALP_AA8G026900 AALP_AA7G102700
AALP_AA3G336600 AALP_AA8G429200 AALP_AA5G040200 AALP_AA6G269100 AALP_AA1G076600 AALP_AA4G273300 AALP_AA7G059100 AALP_AA6G180200 AALP_AA1G347100 AALP_AA4G025300 AALP_AA8G006300 AALP_AA7G157700 AALP_AA6G358500 AALP_AA2G179600 AALP_AA4G182000 AALP_AAs69744U000100 AALP_AA1G208300 AALP_AA5G147000 AALP_AA3G274400 AALP_AA1G123200 AALP_AA2G008800 AALP_AA7G127300 AALP_AA4G210600 AALP_AAs63960U000100 AALP_AA8G499200
AALP_AA4G195200 AALP_AAs67805U000100 AALP_AA6G242800 AALP_AAs45543U000100 AALP_AA8G281000 AALP_AA5G112900 AALP_AAs65931U000100 AALP_AA4G216000 AALP_AA8G312200 AALP_AA4G080500 AALP_AA1G219100 AALP_AA7G178000 AALP_AA4G091400 AALP_AA1G269700 AALP_AA2G025800 AALP_AA3G144800 AALP_AA3G301700 AALP_AA6G170100 AALP_AA6G214400

Regulon: AALP_AA1G107500 targets
